Lipoprotein biosynthesis (N-acyl transfer) in Chryseobacterium soldanellicola

Class: Protein modification. Proteins placed by automatic annotation (unreviewed entries).

Member: apolipoprotein N-acyltransferase (EC 2.3.1.269). Genes: lnt (SAMN05421664_2514, A0A1H1DKK5)
  N-terminal S-1,2-diacyl-sn-glyceryl-L-cysteinyl-[lipoprotein] + a glycerophospholipid = N-acyl-S-1,2-diacyl-sn-glyceryl-L-cysteinyl-[lipoprotein] + a 2-acyl-sn-glycero-3-phospholipid + H(+) [RHEA:48228]
